MapMan bin: Protein homeostasis > autophagy > phagophore expansion > ATG8-binding cargo receptor activities > cargo receptor protein (NBR1)
Species: Avicennia marina
Database: MapMan bin assignment (PLAZA 5.0)
Identifier: 19.3.3.1.2
Parent bin: Protein homeostasis > autophagy > phagophore expansion > ATG8-binding cargo receptor activities

Genes assigned to this bin (3):
- MSTRG.9691
- MSTRG.4350
- MSTRG.11494
